Organism: Novispirillum itersonii. Proteins placed by automatic annotation (unreviewed entries).

Member: L-erythrulose-1-phosphate isomerase (EC 5.3.1.33). Genes: tpiA (FHS48_002022, A0A7W9ZFM8)
  L-erythrulose 1-phosphate = D-erythrulose 4-phosphate [RHEA:49588]

Pathway: erythritol degradation (carbohydrate metabolism) in Novispirillum itersonii.
